Pathway: Phosphotransferase system (PTS) - Rhizobium johnstonii
KEGG pathway rle02060
Organism: Rhizobium johnstonii (Prokaryotes > Bacteria > Alphaproteobacteria > Rhizobium)
Derived from the reference map by orthology, which does not show that the pathway is active here.
Class: Environmental Information Processing > Membrane transport

The phosphoenolpyruvate (PEP)-dependent phosphotransferase system (PTS) is a major mechanism used by bacteria for uptake of carbohydrates, particularly hexoses, hexitols, and disaccharides, where the source of energy is from PEP. The PTS consists of two general components, enzyme I (EI) and histidine phosphocarrier protein (HPr), and of membrane-bound sugar specific permeases (enzymes II). Each enzyme II (EII) complex consists of one or two hydrophobic integral membrane domains (domains C and D) and two hydrophilic domains (domains A and B). EII complexes may exist as distinct proteins or as a single multidomain protein. The PTS catalyzes the uptake of carbohydrates and their conversion into their respective phosphoesters during transport. There are four successive phosphoryl transfers in the PTS. Initial autophosphorylation of EI, using PEP as a substrate, is followed by transfer of the phosphoryl group from EI to HPr. EIIA catalyzes the self-phosphoryl transfer from HPr after which the phosphoryl group is transferred to histidine or cysteine residues of EIIB. The sugar is transported through the membrane-bound EIIC and is phosphorylated by the appropriate sugar-specific EIIB.

Interactions and regulation (reference wiring, genes placed by orthology):
- Key: -> activation, -| inhibition, => induced expression, =| repressed expression, --- binding, -+- dissociation, ..> indirect effect, -/- lost interaction, ... state change.
- ptsI -> ptsH/RL0032 [ptsH] (phosphorylation)
- ptsH/RL0032 [ptsH] -> RL0033 [manXa] (phosphorylation)
- RL0033 [manXa] is linked to D-Mannose 6-phosphate (relation type not given)
- D-Mannose is linked to RL0033 [manXa] (relation type not given)
- Nitrogen is linked to ptsN (relation type not given)

Genes:
- ptsI (RL2904): putative phosphoenolpyruvate-protein phosphotransferase (PTS EI) [K08483; EC 2.7.3.9]
- ptsH (RL2903): putative multiphosphoryl transfer/phosphocarrier protein (PTS HPr like protein) [K02784]
- RL0032: putative PTS phosphocarrier protein HPr [K02784]
- RL0033: PTS system, mannose-specific IIAB component (EIIAB-Man) (Mannose-permease IIAB component) (Phosphotransferase enzyme II, AB component) (EC 2.7.1.69) (EIII-Man). [K02793; EC 2.7.1.191]
- ptsP (RL4283): putative phosphoenolpyruvate phosphotransferase enzyme I Ntr [K08484; EC 2.7.3.9]
- ptsN (RL0425): putative nitrogen regulatory IIA Ntr protein [K02806; EC 2.7.1.-]
